1307443.5 (emmamglass/PATHGENN): Glycine, serine and threonine metabolism
Organism: Fusobacterium hwasookii ChDC F206
16 reactions and 19 genes.
The model file names no subsystems; reactions are grouped by the subsystem or pathway that their identifiers have in BiGG, VMH, KEGG or MetaCyc, so a group may be only a fragment of its pathway.
The model names genes by KEGG entries, such as fhw:RN87_06600. These are probably homologs, not this organism's own genes.

1. Aspartate Kinase, EC 2.7.2.4
   L-Aspartate + ATP <-> 4-Phospho-L-aspartate + ADP  (cytosol)
   Genes: fhw:RN87_06600

2. Aspartate-Semialdehyde Dehydrogenase, EC 1.2.1.11
   NADPH + H+ + 4-Phospho-L-aspartate <-> L-Aspartate4-semialdehyde + NADP + Phosphate  (cytosol)
   Genes: kci:CKCE_0405 or fhw:RN87_06580

3. Homoserine Dehydrogenase, EC 1.1.1.3
   NAD + L-Homoserine <-> NADH + H+ + L-Aspartate4-semialdehyde  (cytosol)
   Genes: fhw:RN87_06595

4. Homoserine Dehydrogenase, EC 1.1.1.3
   NADP + L-Homoserine <-> NADPH + H+ + L-Aspartate4-semialdehyde  (cytosol)
   Genes: fhw:RN87_06595

5. ATP:L-homoserine O-phosphotransferase, EC 2.7.1.39
   ATP + L-Homoserine -> O-Phospho-L-homoserine + ADP + H+  (cytosol)
   Genes: hsw:Hsw_PA0101 or fhw:RN87_06785 or fhw:RN87_06585

6. O-Phospho-L-homoserine phospho-lyase (adding water), EC 4.2.3.1, 4.2.99.2
   H2O + O-Phospho-L-homoserine -> L-Threonine + Phosphate  (cytosol)
   Genes: fhw:RN87_06590 or fln:FLA_4340

7. L-serine dehydratase, EC 4.3.1.19
   L-Threonine -> NH3 + 2-Oxobutyrate  (cytosol)
   Genes: fhw:RN87_01980 or fhw:RN87_04700

8. Threonine Aldolase, EC 4.1.2.5
   L-Threonine <-> Glycine + Acetaldehyde  (cytosol)
   Genes: fhw:RN87_07310

9. Rxn0-5234.M.Chlamyexp.L-Allo-Threonine, EC 4.1.2.48, 4.1.2.49, 4.1.2.5
   L-Allothreonine <-> Glycine + Acetaldehyde  (cytosol)
   Genes: fhw:RN87_07310

10. L-O-Phosphoserine phosphohydrolase, EC 3.1.3.3
   phosphoserine + H2O -> Phosphate + L-Serine  (cytosol)
   Genes: btw:BF38_3256

11. Tryptophan Synthase, EC 4.2.1.20
   L-Serine + Indoleglycerol phosphate <-> H2O + L-Tryptophan + Glyceraldehyde3-phosphate  (cytosol)
   Genes: fhw:RN87_10065

12. L-Serine Ammonia-Lyase, EC 4.2.1.13, 4.3.1.17, 4.3.1.19
   L-Serine -> NH3 + Pyruvate  (cytosol)
   Genes: fhw:RN87_01980 or fhw:RN87_04700 or fhw:RN87_08525

13. Cdp-Diacylglycerol:L-Serine 3-Phosphatidyltransferase, EC 2.7.8.8
   L-Serine + CDP-diacylglycerol <-> CMP + H+ + ps_BS  (cytosol)
   Genes: fhw:RN87_07845

14. Creatine amidinohydrolase, EC 3.5.3.3
   Creatine + H2O -> Sarcosine + Urea  (cytosol)
   Genes: cfn:CFAL_02435

15. SARCOX-RXN, EC 1.5.3.1
   H2O + O2 + Sarcosine -> Formaldehyde + H2O2 + Glycine  (cytosol)
   Genes: ctc:CTC_02435

16. D-Glycerate Dehydrogenase, EC 1.1.1.26, 1.1.1.29, 1.1.1.81
   NAD + Glycerate <-> Hydroxypyruvate + NADH + H+  (cytosol)
   Genes: fhw:RN87_06905